Organism: Cyanidioschyzon merolae
Source: MapMan bin assignment (Mercator4 X4, Ensembl Plants 39)

Complex (3):
- CYME_CMO202C (coatomer protein complex, subunit delta)
- CYME_CMP053C (coatomer protein complex, subunit gamma)
- CYME_CMT617C (coatomer protein complex, subunit beta 2)

Recruiting (2):
CYME_CMQ074C, CYME_CMT157C

ARF-GTPase guanyl-nucleotide exchange factor (ARF-GEF) activities (1):
CYME_CMO355C

ARF-GTPase-activating (ARF-GAP) activities (1):
- CYME_CMJ230C (similar to GTPase activating protein)

Regulation (2):
CYME_CMC072C CYME_CMR190C

MapMan bin: Vesicle trafficking > Coat protein I (COPI) coatomer machinery
Identifier: 22.3
Parent bin: Vesicle trafficking
Child terms with annotated genes: Vesicle trafficking > Coat protein I (COPI) coatomer machinery > coat protein complex (3); Vesicle trafficking > Coat protein I (COPI) coatomer machinery > coat protein recruiting (2); Vesicle trafficking > Coat protein I (COPI) coatomer machinery > ARF-GTPase guanyl-nucleotide exchange factor (ARF-GEF) activities (1); Vesicle trafficking > Coat protein I (COPI) coatomer machinery > ARF-GTPase-activating (ARF-GAP) activities (1); Vesicle trafficking > Coat protein I (COPI) coatomer machinery > trafficking regulation (2)
